AGORA2 Bosea thiooxidans DSM 9653: Unassigned
Organism: Bosea thiooxidans DSM 9653
5 reactions and 6 genes.

1. Propanoate:CoA ligase (AMP-forming) irreversible (r0318i)
   ATP + proton + Propionate => Propinol adenylate + Diphosphate  (cytosol)
   Genes: B5Y19_RS17900 or B5Y19_RS23720 or B5Y19_RS17805 or B5Y19_RS11250

2. Propinol Adenylate:Coa Ligase (AMP-Forming) Ec:6.2.1.17 Ec:6.2.1.1 (r0220)
   Propinol adenylate + Coenzyme A <=> AMP + proton + Propanoyl-CoA  (cytosol)
   Genes: B5Y19_RS17900 or B5Y19_RS23720 or B5Y19_RS17805 or B5Y19_RS11250

3. ATP:(R)-Glycerate 3-Phosphotransferase Ec:2.7.1.31 (r0339)
   ATP + D-glycerate => 3-Phospho-D-glycerate + ADP + proton  (cytosol)
   Genes: B5Y19_RS05615

4. Isocitrate:NADP+ Oxidoreductase (Decarboxylating) Ec:1.1.1.42 (r0422)
   Isocitrate + Nicotinamide adenine dinucleotide phosphate <=> oxalatosuccinate(3-) + proton + Nicotinamide adenine dinucleotide phosphate - reduced  (cytosol)
   Genes: B5Y19_RS00355

5. Oxalosuccinate:NADP+ Oxidoreductase (Decarboxylating) Ec:1.1.1.42 (r0082)
   oxalatosuccinate(3-) + proton => 2-Oxoglutarate + Carbon dioxide  (cytosol)
   Genes: B5Y19_RS00355